Ubiquinone biosynthesis in Primorskyibacter flagellatus

Class: Cofactor biosynthesis. Proteins placed by automatic annotation (unreviewed entries).

Member: 4-hydroxybenzoate polyprenyltransferase (EC 2.5.1.39). Genes: ubiA (SAMN06295998_102158, A0A1W1ZUA2)
  all-trans-octaprenyl diphosphate + 4-hydroxybenzoate = 4-hydroxy-3-(all-trans-octaprenyl)benzoate + diphosphate [RHEA:27782]
Member: 2-methoxy-6-polyprenyl-1,4-benzoquinol methylase (EC 2.1.1.201); demethylmenaquinone methyltransferase (EC 2.1.1.163). Genes: ubiE (SAMN06295998_13413, A0A1W2EN73)
  a 2-methoxy-6-(all-trans-polyprenyl)benzene-1,4-diol + S-adenosyl-L-methionine = a 5-methoxy-2-methyl-3-(all-trans-polyprenyl)benzene-1,4-diol + S-adenosyl-L-homocysteine + H(+) [RHEA:28286]
  a 2-demethylmenaquinol + S-adenosyl-L-methionine = a menaquinol + S-adenosyl-L-homocysteine + H(+) [RHEA:42640]
Member: 3-demethylubiquinol 3-O-methyltransferase (EC 2.1.1.64); 2-polyprenyl-6-hydroxyphenol methylase (EC 2.1.1.222). Genes: ubiG (SAMN06295998_102449, A0A1W2A5V2)
  a 3-demethylubiquinol + S-adenosyl-L-methionine = a ubiquinol + S-adenosyl-L-homocysteine + H(+) [RHEA:44380]
  a 3-(all-trans-polyprenyl)benzene-1,2-diol + S-adenosyl-L-methionine = a 2-methoxy-6-(all-trans-polyprenyl)phenol + S-adenosyl-L-homocysteine + H(+) [RHEA:31411]
Other members. Genes: SAMN06295998_102201 (A0A1W1ZVZ1), SAMN06295998_10415 (A0A1W2BGA1), SAMN06295998_13414 (A0A1W2EMY6)
